# RNA processing > organelle machinery > pre-mRNA splicing > plastidial RNA splicing > group-II intron splicing > RNA helicase (ISE2)

Organism: Lactuca sativa
Source: MapMan bin assignment (PLAZA 5.0)

Genes assigned to this bin (1):
- Lsat_1_v5_gn_3_49280

Identifier: 16.11.4.1.1.3
Parent bin: RNA processing > organelle machinery > pre-mRNA splicing > plastidial RNA splicing > group-II intron splicing
